Monobactam biosynthesis - Cereibacter sphaeroides KD131
KEGG pathway rsk00261
Organism: Cereibacter sphaeroides KD131 (Prokaryotes > Bacteria > Alphaproteobacteria > Cereibacter)
Derived from the reference map by orthology, which does not show that the pathway is active here.
Class: Metabolism > Biosynthesis of other secondary metabolites

Reactions
L-Aspartate => 4-Phospho-L-aspartate. ATP + L-Aspartate <=> ADP + 4-Phospho-L-aspartate (R00480, EC 2.7.2.4). Catalysed by aspartate kinase: RSKD131_0157.
Sulfate => Adenylyl sulfate. ATP + Sulfate <=> Diphosphate + Adenylyl sulfate (R00529, EC 2.7.7.4). Catalysed by sulfate adenylyltransferase: RSKD131_2973.
Pyruvate + L-Aspartate 4-semialdehyde => (2S,4S)-4-Hydroxy-2,3,4,5-tetrahydrodipicolinate. L-Aspartate 4-semialdehyde + Pyruvate <=> (2S,4S)-4-Hydroxy-2,3,4,5-tetrahydrodipicolinate + H2O (R10147, EC 4.3.3.7). Catalysed by 4-hydroxy-tetrahydrodipicolinate synthase: RSKD131_2254, RSKD131_3573, RSKD131_3622.
(2S,4S)-4-Hydroxy-2,3,4,5-tetrahydrodipicolinate => 2,3,4,5-Tetrahydrodipicolinate. 2,3,4,5-Tetrahydrodipicolinate + NAD+ + H2O <=> (2S,4S)-4-Hydroxy-2,3,4,5-tetrahydrodipicolinate + NADH + H+ (R04198, EC 1.17.1.8). Catalysed by 4-hydroxy-tetrahydrodipicolinate reductase: RSKD131_2502.
(2S,4S)-4-Hydroxy-2,3,4,5-tetrahydrodipicolinate => 2,3,4,5-Tetrahydrodipicolinate. 2,3,4,5-Tetrahydrodipicolinate + NADP+ + H2O <=> (2S,4S)-4-Hydroxy-2,3,4,5-tetrahydrodipicolinate + NADPH + H+ (R04199, EC 1.17.1.8). Catalysed by 4-hydroxy-tetrahydrodipicolinate reductase: RSKD131_2502.

Other genes on the map
RSKD131_2775: Aspartate semialdehyde dehydrogenase [K00133; EC 1.2.1.11]
